Carbohydrate-active enzymes of one genome, by CAZy family (locus or protein name [GenBank protein]).
Glycoside Hydrolases (GH) in 5 proteins; GlycosylTransferases (GT) in 5 proteins; Carbohydrate-Binding Modules (CBM) in 7 proteins

GH23 (1): SD16_00210 [ANI46921.1]
GH23+CBM50+CBM50 (1): SD16_03080 [ANI47806.1]
GH57 (2): SD16_01750 [ANI47769.1]; SD16_00755 [ANI47007.1]
GH63 (1): SD16_04590 [ANI47631.1]
GT26 (1): SD16_01400 [ANI47114.1]
GT28 (1): SD16_02560 [ANI47298.1]
GT51 (1): SD16_03500 [ANI47444.1]
GT119 (2): SD16_02440 [ANI47281.1]; SD16_01890 [ANI47189.1]
CBM50 (4): SD16_01305 [ANI47100.1]; SD16_00795 [ANI47015.1]; SD16_00205 [ANI46920.1]; SD16_03505 [ANI47445.1]
CBM50+CBM50 (2): SD16_04265 [ANI47576.1]; SD16_02165 [ANI47235.1]

Name of this entry: Treponema pallidum subsp. pallidum UW074B.